Organism: Anthoceros agrestis
Source: MapMan bin assignment (PLAZA 5.0)

Genes assigned to this bin (1):
- AagrBONN_evm.TU.Sc2ySwM_228.2413

MapMan bin: Protein translocation > peroxisome > importomer translocation system > receptor monoubiquitination system > ubiquitin ligase component Pex12
Identifier: 23.4.1.3.2
Parent bin: Protein translocation > peroxisome > importomer translocation system > receptor monoubiquitination system
